Hydrolases: glycosylases (EC 3.2) in the metabolic network seed_Seed158879_1 of Staphylococcus aureus (strain N315)

- Arbutin 6-phosphate glucohydrolase (rxn03481): beta-D-glucose 6-phosphate + hydroquinone <=> arbutin 6-phosphate + H2O [cytoplasm]. Genes: peg.263. EC 3.2.1.86
- Salicin 6-phosphate glucohydrolase (rxn03482): beta-D-glucose 6-phosphate + salicyl alcohol <=> salicin-6-phosphate + H2O [cytoplasm]. Genes: peg.263. EC 3.2.1.86
- Raffinose fructohydrolase (rxn01737): raffinose + H2O <=> D-fructose + melibiose [cytoplasm]. Genes: peg.1911. EC 3.2.1.26
- Lactose 6-phosphate 6-phosphogalactohydrolase (rxn02332): alpha-D-galactose 6-phosphate + beta-D-glucose <=> lactose 6-phosphate + H2O [cytoplasm]. Genes: peg.2064. EC 3.2.1.85
- S-Adenosyl-L-homocysteine homocysteinylribohydrolase (rxn00143): S-adenosyl-L-homocysteine + H2O <=> S-(5-deoxy-D-ribos-5-yl)-L-homocysteine + adenine [cytoplasm]. Genes: peg.1474. EC 3.2.2.9
- Sucrose 6-phosphate fructohydrolase (rxn02760): D-glucose 6-phosphate + D-fructose <=> sucrose 6(F)-phosphate + H2O [cytoplasm]. Genes: peg.1911. EC 3.2.1.26
- 6-phospho-beta-glucosidase (rxn09992): D-glucose 6-phosphate + salicyl alcohol <=> salicin-6-phosphate + H2O [cytoplasm]. Genes: peg.263. EC 3.2.1.86
- Arbutin 6-phosphate glucohydrolase (rxn08025): D-glucose 6-phosphate + hydroquinone <=> arbutin 6-phosphate + H2O [cytoplasm]. Genes: peg.263. EC 3.2.1.86
- Methylthioadenosine methylthioribohydrolase (rxn01021): S-methyl-5'-thioadenosine + H2O <=> adenine + 5-(methylsulfanyl)-D-ribose [cytoplasm]. Genes: peg.1474. EC 3.2.2.9
- 6-phospho-beta-D-glucosyl-(1->4)-D-glucose 6-phosphoglucohydrolase (rxn00608): D-glucose 6-phosphate + D-glucose + 2 H(+) <=> 6-phospho-beta-D-glucosyl-(1->4)-beta-D-glucose + H2O [cytoplasm]. Genes: peg.263. EC 3.2.1.86
- Guanosine ribohydrolase (rxn01226): guanosine + H2O <=> D-ribose + guanine [cytoplasm]. Genes: peg.240. EC 3.2.2.1, 3.2.2.8
- Inosine ribohydrolase (rxn01299): inosine + H2O <=> D-ribose + hypoxanthine [cytoplasm]. Genes: peg.240. EC 3.2.2.1, 3.2.2.2, 3.2.2.8
- maltose glucohydrolase (rxn00022): 2 D-glucose <=> D-maltose + H2O [cytoplasm]. Genes: peg.1383. EC 3.2.1.20
- Xanthosine ribohydrolase (rxn01545): xanthosine + H2O <=> D-ribose + xanthine [cytoplasm]. Genes: peg.240. EC 3.2.2.1, 3.2.2.8
- Adenosine ribohydrolase (rxn00927): adenosine + H2O <=> D-ribose + adenine [cytoplasm]. Genes: peg.240. EC 3.2.2.1, 3.2.2.7, 3.2.2.8
- alpha,alpha-Trehalose-6-phosphate phosphoglucohydrolase (rxn00606): D-glucose 6-phosphate + D-glucose <=> alpha,alpha-trehalose 6-phosphate + H2O [cytoplasm]. Genes: peg.446. EC 3.2.1.93
